Organism: Citrus clementina
Source: MapMan bin assignment (PLAZA 5.0)

Genes assigned to this bin (1):
- LOC18038675 (40S ribosomal protein S4-2)

MapMan bin: Protein biosynthesis > ribosome biogenesis > small ribosomal subunit (SSU) > SSU proteome > component RPS4
Identifier: 17.1.3.1.5
Parent bin: Protein biosynthesis > ribosome biogenesis > small ribosomal subunit (SSU) > SSU proteome
